UMP biosynthesis via de novo pathway in Vallitalea guaymasensis

Class: Pyrimidine metabolism. Proteins placed by automatic annotation (unreviewed entries).

Sub-pathway: (S)-dihydroorotate from bicarbonate
Step 1 of 3: carbamoyl-phosphate synthase (glutamine-hydrolyzing) (EC 6.3.5.5); glutaminase (EC 3.5.1.2). Genes: carA (HYG85_19465, A0A8J8ME52), carA (HYG85_05425, A0A8J8SB96)
  hydrogencarbonate + L-glutamine + 2 ATP + H2O = carbamoyl phosphate + L-glutamate + 2 ADP + phosphate + 2 H(+) [RHEA:18633]
  L-glutamine + H2O = L-glutamate + NH4(+) [RHEA:15889]
Step 1 of 3: carbamoyl-phosphate synthase (glutamine-hydrolyzing) (EC 6.3.5.5); carbamoyl-phosphate synthase (ammonia) (EC 6.3.4.16). Genes: carB (HYG85_19470, A0A8J8MDM3), carB (HYG85_05420, A0A8J8SB53)
  hydrogencarbonate + L-glutamine + 2 ATP + H2O = carbamoyl phosphate + L-glutamate + 2 ADP + phosphate + 2 H(+) [RHEA:18633]
  hydrogencarbonate + NH4(+) + 2 ATP = carbamoyl phosphate + 2 ADP + phosphate + 2 H(+) [RHEA:18029]
Step 2 of 3: aspartate carbamoyltransferase (EC 2.1.3.2). Genes: pyrB (HYG85_13810, A0A8J8MBI4), pyrB (HYG85_22810, A0A8J8MFC2)
  carbamoyl phosphate + L-aspartate = N-carbamoyl-L-aspartate + phosphate + H(+) [RHEA:20013]
Step 3 of 3: dihydroorotase (EC 3.5.2.3). Genes: pyrC (HYG85_05435, A0A8J8SBJ3)
  (S)-dihydroorotate + H2O = N-carbamoyl-L-aspartate + H(+) [RHEA:24296]

Sub-pathway: orotate from (S)-dihydroorotate (NAD(+) route)
Step 1 of 1: dihydroorotate dehydrogenase (NAD(+)) (EC 1.3.1.14). Genes: pyrD (HYG85_05410, A0A8J8M8M4)
  (S)-dihydroorotate + NAD(+) = orotate + NADH + H(+) [RHEA:13513]
  (S)-dihydroorotate + A = orotate + AH2 [RHEA:18073]

Sub-pathway: UMP from orotate
Step 1 of 2: orotate phosphoribosyltransferase (EC 2.4.2.10). Genes: pyrE (HYG85_05405, A0A8J8M935)
  orotidine 5'-phosphate + diphosphate = orotate + 5-phospho-alpha-D-ribose 1-diphosphate [RHEA:10380]
Step 2 of 2: orotidine-5'-phosphate decarboxylase (EC 4.1.1.23). Genes: pyrF (HYG85_05430, A0A8J8SBG3)
  orotidine 5'-phosphate + H(+) = UMP + CO2 [RHEA:11596]

Not placed at a step:
Other members. Genes: pyrK (HYG85_05415, A0A8J8SB60)
